Organism: Chenopodium quinoa
Source: MapMan bin assignment (MapMan store resource 546)

NatA/NatE N-terminal acetylase complexes (6):
aur62039277-ra, aur62011613-ra, aur62016211-ra, aur62016429-ra, aur62041848-ra, aur62032353-ra

NatB N-terminal acetylase complex (5):
aur62026977-ra, aur62009668-ra, aur62019565-ra, aur62001870-ra, aur62029075-ra

NatC N-terminal acetylase complex (5):
aur62006739-ra, aur62011184-ra, aur62013300-ra, aur62017432-ra, aur62037822-ra

N-terminal acetylase (2):
aur62004555-ra, aur62022670-ra

N-terminal acetylase (2):
aur62028196-ra, aur62002079-ra

N-terminal acetylase (2):
aur62018249-ra, aur62037755-ra

Deacetylase (2):
aur62012779-ra, aur62021877-ra

MapMan bin: Protein modification > acetylation
Identifier: 18.2
Parent bin: Protein modification
Child terms with annotated genes: Protein modification > acetylation > NatA/NatE N-terminal acetylase complexes (6); Protein modification > acetylation > NatB N-terminal acetylase complex (5); Protein modification > acetylation > NatC N-terminal acetylase complex (5); Protein modification > acetylation > N-terminal acetylase (NatD) (2); Protein modification > acetylation > N-terminal acetylase (NatF/NAA60) (2); Protein modification > acetylation > N-terminal acetylase (NatG/NAA70) (2); Protein modification > acetylation > protein deacetylase (2)
